Organism: Danio rerio

Ligands in cell-cell communication lists:
ins (Insulin): listed by CellChatDB; INSULIN signalling; secreted signaling; KEGG: mmu04910; KEGG: mmu04911; PMID 24633815
insb: listed by CellChatDB; INSULIN signalling; secreted signaling; KEGG: mmu04910; KEGG: mmu04911; PMID 24633815
nampta: listed by CellChatDB; VISFATIN signalling; secreted signaling; PMID 28490838
si:dkey-145c18.2: listed by CellChatDB; VISFATIN signalling; secreted signaling; PMID 28490838
si:dkey-145c18.3: listed by CellChatDB; VISFATIN signalling; secreted signaling; PMID 28490838

Receptor: insrb